GDP-L-fucose biosynthesis via de novo pathway in Syphacia muris

Class: Nucleotide-sugar biosynthesis. Proteins placed by automatic annotation (unreviewed entries).

Other members. Genes: A0A0N5AC07, A0A158R464
